One subsystem of EMBL GEMs Bacillus coahuilensis m4 4, a genome-scale metabolic model of Bacillus coahuilensis m4 4: 88 reactions and 27 genes.
The model file names no subsystems; reactions are grouped by the subsystem or pathway that their identifiers have in BiGG, VMH, KEGG or MetaCyc, so a group may be only a fragment of its pathway.

- H+ + Malonyl-[acyl-carrier protein] + Cis-tetradec-7-enoyl-[acyl-carrier protein] (n-C14:1) => 3-oxo-cis-palm-9-eoyl-[acyl-carrier protein] + Acyl carrier protein + CO2 in the cytosol. 3-oxoacyl-[acyl-carrier-protein] synthase (n-C16:1) (EC 2.3.1.41), no gene assigned.
- 3-oxo-cis-palm-9-eoyl-[acyl-carrier protein] + H+ + NADPH => (R)-3-hydroxy-cis-palm-9-eoyl-[acyl-carrier protein] + NADP+ in the cytosol. 3-oxoacyl-[acyl-carrier-protein] reductase (n-C16:1) (EC 1.1.1.100), encoded by WP_010170221.1 or WP_010171701.1.
- (R)-3-hydroxy-cis-palm-9-eoyl-[acyl-carrier protein] => H2O + Trans-3-cis-9-palmitoleoyl-[acyl-carrier protein] in the cytosol. 3-hydroxyacyl-[acyl-carrier-protein] dehydratase (n-C16:1) (EC 4.2.1.61), no gene assigned.
- H+ + NADH + Trans-3-cis-9-palmitoleoyl-[acyl-carrier protein] => Cis-hexadec-9-enoyl-[acyl-carrier protein] (n-C16:1) + NAD+ in the cytosol. Enoyl-[acyl-carrier-protein] reductase (NADH) (n-C16:1) (EC 1.3.1.9), encoded by WP_010171771.1.
- H+ + Cis-hexadec-9-enoyl-[acyl-carrier protein] (n-C16:1) + Malonyl-[acyl-carrier protein] => 3-oxo-cis-vacc-11-enoyl-[acyl-carrier protein] + Acyl carrier protein + CO2 in the cytosol. 3-oxoacyl-[acyl-carrier-protein] synthase (n-C18:1) (EC 2.3.1.179), no gene assigned.
- 3-oxo-cis-vacc-11-enoyl-[acyl-carrier protein] + H+ + NADPH => (R)-3-hydroxy-cis-vacc-11-enoyl-[acyl-carrier protein] + NADP+ in the cytosol. 3-oxoacyl-[acyl-carrier-protein] reductase (n-C18:1) (EC 1.1.1.100), encoded by WP_010170221.1 or WP_010171701.1.
- (R)-3-hydroxy-cis-vacc-11-enoyl-[acyl-carrier protein] => H2O + Trans-3-cis-11-vacceoyl-[acyl-carrier protein] in the cytosol. 3-hydroxyacyl-[acyl-carrier-protein] dehydratase (n-C18:1) (EC 4.2.1.61), no gene assigned.
- H+ + NADH + Trans-3-cis-11-vacceoyl-[acyl-carrier protein] => NAD+ + Cis-octadec-11-enoyl-[acyl-carrier protein] (n-C18:1) in the cytosol. Enoyl-[acyl-carrier-protein] reductase (NADH) (n-C18:1) (EC 1.3.1.9), encoded by WP_010171771.1.
- Acyl carrier protein + ATP + Tetradecanoate (n-C14:0) => AMP + Myristoyl-ACP (n-C14:0ACP) + Diphosphate in the cytosol. Acyl-[acyl-carrier-protein] synthetase (n-C14:0) (EC 6.2.1.20), no gene assigned.
- H+ + Malonyl-[acyl-carrier protein] + Myristoyl-ACP (n-C14:0ACP) => 3-Oxohexadecanoyl-[acyl-carrier protein] + Acyl carrier protein + CO2 in the cytosol. 3-oxoacyl-[acyl-carrier-protein] synthase (n-C16:0) (EC 2.3.1.86), no gene assigned.
- 3-Oxohexadecanoyl-[acyl-carrier protein] + H+ + NADPH <=> R-3-hydroxypalmitoyl-[acyl-carrier protein] + NADP+ in the cytosol. 3-oxoacyl-[acyl-carrier-protein] reductase (n-C16:0) (EC 2.3.1.86), encoded by WP_010170221.1 or WP_010171701.1.
- R-3-hydroxypalmitoyl-[acyl-carrier protein] => H2O + Trans-Hexadec-2-enoyl-[acyl-carrier protein] in the cytosol. 3-hydroxyacyl-[acyl-carrier-protein] dehydratase (n-C16:0) (EC 4.2.1.59), no gene assigned.
- H+ + NADH + Trans-Hexadec-2-enoyl-[acyl-carrier protein] => NAD+ + Palmitoyl-ACP (n-C16:0ACP) in the cytosol. Enoyl-[acyl-carrier-protein] reductase (NADH) (n-C16:0) (EC 1.3.1.9), encoded by WP_010171771.1.
- H+ + Malonyl-[acyl-carrier protein] + Palmitoyl-ACP (n-C16:0ACP) => 3-Oxooctadecanoyl-[acyl-carrier protein] + Acyl carrier protein + CO2 in the cytosol. 3-oxoacyl-[acyl-carrier-protein] synthase (n-C18:0) (EC 2.3.1.41), no gene assigned.
- 3-Oxooctadecanoyl-[acyl-carrier protein] + H+ + NADPH <=> (R)-3-Hydroxyoctadecanoyl-[acyl-carrier protein] + NADP+ in the cytosol. 3-oxoacyl-[acyl-carrier-protein] reductase (n-C18:0) (EC 1.1.1.100), encoded by WP_010170221.1 or WP_010171701.1.
- (R)-3-Hydroxyoctadecanoyl-[acyl-carrier protein] => H2O + Trans-octadec-2-enoyl-[acyl-carrier protein] in the cytosol. 3-hydroxyacyl-[acyl-carrier-protein] dehydratase (n-C18:0) (EC 4.2.1.61), no gene assigned.
- H+ + NADH + Trans-octadec-2-enoyl-[acyl-carrier protein] => NAD+ + Octadecanoyl-ACP (n-C18:0ACP) in the cytosol. Enoyl-[acyl-carrier-protein] reductase (NADH) (n-C18:0) (EC 1.3.1.9), encoded by WP_010171771.1.
- Acyl carrier protein + ATP + Hexadecanoate (n-C16:0) => AMP + Palmitoyl-ACP (n-C16:0ACP) + Diphosphate in the cytosol. Acyl-[acyl-carrier-protein] synthetase  (n-C16:0) (EC 6.2.1.20), no gene assigned.
- Acyl carrier protein + ATP + Hexadecenoate (n-C16:1) => AMP + Cis-hexadec-9-enoyl-[acyl-carrier protein] (n-C16:1) + Diphosphate in the cytosol. Acyl-[acyl-carrier-protein] synthetase  (n-C16:1), no gene assigned.
- Acyl carrier protein + ATP + Octadecenoate (n-C18:1) => AMP + Cis-octadec-11-enoyl-[acyl-carrier protein] (n-C18:1) + Diphosphate in the cytosol. Acyl-[acyl-carrier-protein] synthetase  (n-C18:1), no gene assigned.
- Acyl carrier protein + ATP + Octadecanoate (n-C18:0) => AMP + Octadecanoyl-ACP (n-C18:0ACP) + Diphosphate in the cytosol. Acyl-[acyl-carrier-protein] synthetase  (n-C18:0) (EC 6.2.1.20), no gene assigned.
- Acyl carrier protein + ATP + Dodecanoate (n-C12:0) => AMP + Dodecanoyl-ACP (n-C12:0ACP) + Diphosphate in the cytosol. Acyl-[acyl-carrier-protein] synthetase  (n-C12:0) (EC 6.2.1.), no gene assigned.
- Dodecanoyl-ACP (n-C12:0ACP) + H+ + Malonyl-[acyl-carrier protein] => 3-Oxotetradecanoyl-[acyl-carrier protein] + Acyl carrier protein + CO2 in the cytosol. 3-oxoacyl-[acyl-carrier-protein] synthase (n-C14:0) (EC 2.3.1.86), no gene assigned.
- 3-Oxotetradecanoyl-[acyl-carrier protein] + H+ + NADPH <=> (R)-3-Hydroxytetradecanoyl-[acyl-carrier protein] + NADP+ in the cytosol. 3-oxoacyl-[acyl-carrier-protein] reductase (n-C14:0) (EC 2.3.1.86), encoded by WP_010170221.1 or WP_010171701.1.
- (R)-3-Hydroxytetradecanoyl-[acyl-carrier protein] => H2O + Trans-Tetradec-2-enoyl-[acyl-carrier protein] in the cytosol. 3-hydroxyacyl-[acyl-carrier-protein] dehydratase (n-C14:0) (EC 4.2.1.59), no gene assigned.
- H+ + NADH + Trans-Tetradec-2-enoyl-[acyl-carrier protein] => Myristoyl-ACP (n-C14:0ACP) + NAD+ in the cytosol. Enoyl-[acyl-carrier-protein] reductase (NADH) (n-C14:0) (EC 2.3.1.-), encoded by WP_010171771.1.
- Acyl carrier protein + ATP + Decanoate (n-C10:0) => AMP + Decanoyl-ACP (n-C10:0ACP) + Diphosphate in the cytosol. Acyl-[acyl-carrier-protein] synthetase  (n-C10:0) (EC 6.2.1.20), no gene assigned.
- Decanoyl-ACP (n-C10:0ACP) + H+ + Malonyl-[acyl-carrier protein] => 3-Oxododecanoyl-[acyl-carrier protein] + Acyl carrier protein + CO2 in the cytosol. 3-oxoacyl-[acyl-carrier-protein] synthase (n-C12:0) (EC 2.3.1.86), no gene assigned.
- 3-Oxododecanoyl-[acyl-carrier protein] + H+ + NADPH <=> (R)-3-Hydroxydodecanoyl-[acyl-carrier protein] + NADP+ in the cytosol. 3-oxoacyl-[acyl-carrier-protein] reductase (n-C12:0) (EC 2.3.1.86), encoded by WP_010170221.1 or WP_010171701.1.
- (R)-3-Hydroxydodecanoyl-[acyl-carrier protein] => H2O + Trans-Dodec-2-enoyl-[acyl-carrier protein] in the cytosol. 3-hydroxyacyl-[acyl-carrier-protein] dehydratase (n-C12:0) (EC 4.2.1.59), no gene assigned.
- H+ + NADH + Trans-Dodec-2-enoyl-[acyl-carrier protein] => Dodecanoyl-ACP (n-C12:0ACP) + NAD+ in the cytosol. Enoyl-[acyl-carrier-protein] reductase (NADH) (n-C12:0) (EC 2.3.1.-), encoded by WP_010171771.1.
- 2 D-Alanine + ATP <=> ADP + D-Alanyl-D-alanine + H+ + Phosphate in the cytosol. D-alanine-D-alanine ligase (reversible) (EC 6.3.2.4), no gene assigned.
- D-Alanyl-D-alanine + ATP + UDP-N-acetylmuramoyl-L-alanyl-D-gamma-glutamyl-meso-2,6-diaminopimelate => ADP + H+ + Phosphate + UDP-N-acetylmuramoyl-L-alanyl-D-glutamyl-meso-2,6-diaminopimeloyl-D-alanyl-D-alanine in the cytosol. UDP-N-acetylmuramoyl-L-alanyl-D-glutamyl-meso-2,6-diaminopimeloyl-D-alanyl-D-alanine synthetase (EC 6.3.2.10), encoded by WP_010170389.1.
- Undecaprenyl phosphate + UDP-N-acetylmuramoyl-L-alanyl-D-glutamyl-meso-2,6-diaminopimeloyl-D-alanyl-D-alanine => Undecaprenyl-diphospho-N-acetylmuramoyl-L-alanyl-D-glutamyl-meso-2,6-diaminopimeloyl-D-alanyl-D-alanine + UMP in the cytosol. Phospho-N-acetylmuramoyl-pentapeptide-transferase (meso-2,6-diaminopimelate) (EC 2.7.8.13), no gene assigned.
- UDP-N-acetyl-D-glucosamine + Undecaprenyl-diphospho-N-acetylmuramoyl-L-alanyl-D-glutamyl-meso-2,6-diaminopimeloyl-D-alanyl-D-alanine => H+ + Undecaprenyl-diphospho-N-acetylmuramoyl-(N-acetylglucosamine)-L-ala-D-glu-meso-2,6-diaminopimeloyl-D-ala-D-ala + UDP in the cytosol. UDP-N-acetylglucosamine-N-acetylmuramyl-(pentapeptide)pyrophosphoryl-undecaprenol N-acetylglucosamine transferase (EC 2.4.1.227), encoded by WP_010172077.1.
- Undecaprenyl-diphospho-N-acetylmuramoyl-(N-acetylglucosamine)-L-ala-D-glu-meso-2,6-diaminopimeloyl-D-ala-D-ala [cytosol] <=> Undecaprenyl-diphospho-N-acetylmuramoyl-(N-acetylglucosamine)-L-ala-D-glu-meso-2,6-diaminopimeloyl-D-ala-D-ala [extracellular space]. PBP substrate translocator, encoded by WP_081447444.1.
- Two linked disacharide pentapeptide murein units (uncrosslinked, middle of chain) + Undecaprenyl-diphospho-N-acetylmuramoyl-(N-acetylglucosamine)-L-ala-D-glu-meso-2,6-diaminopimeloyl-D-ala-D-ala => H+ + Three linked disacharide pentapeptide murein units (uncrosslinked, middle of chain) + Undecaprenyl diphosphate in the extracellular space. Murein polymerizing transglycosylase 2 (three linked units), encoded by WP_010171247.1.
- Three linked disacharide pentapeptide murein units (uncrosslinked, middle of chain) => 2 D-Alanine + Three disacharide linked murein units (pentapeptide crosslinked tetrapeptide (A2pm->D-ala) tetrapeptide corsslinked tetrapeptide (A2pm->D-ala)) (middle of chain) in the extracellular space. Murein crosslinking transpeptidase 1A:(A2pm->D-ala) (periplasm), encoded by WP_010171247.1.
- H2O + Three disacharide linked murein units (pentapeptide crosslinked tetrapeptide (A2pm->D-ala) tetrapeptide corsslinked tetrapeptide (A2pm->D-ala)) (middle of chain) => D-Alanine + Three disacharide linked murein units (tetrapeptide crosslinked tetrapeptide (A2pm->D-ala) & tetrapeptide corsslinked tetrapeptide (A2pm->D-ala)) (middle of chain) in the extracellular space. Murein D,D-carboxypeptidase (murein5px4px4p) (periplasm) (EC 3.4.16.4), encoded by WP_081447488.1.
- 2 Undecaprenyl-diphospho-N-acetylmuramoyl-(N-acetylglucosamine)-L-ala-D-glu-meso-2,6-diaminopimeloyl-D-ala-D-ala => 2 H+ + Two linked disacharide pentapeptide murein units (uncrosslinked, middle of chain) + 2 Undecaprenyl diphosphate in the extracellular space. Murein polymerizing transglycosylase, encoded by WP_010171247.1.
- Two linked disacharide pentapeptide murein units (uncrosslinked, middle of chain) => D-Alanine + Two disacharide linked murein units, pentapeptide crosslinked tetrapeptide (A2pm->D-ala) (middle of chain) in the extracellular space. Murein crosslinking transpeptidase 1A:(A2pm->D-ala) (periplasm), encoded by WP_010171247.1.
- H2O + Two disacharide linked murein units, pentapeptide crosslinked tetrapeptide (A2pm->D-ala) (middle of chain) => D-Alanine + Two disacharide linked murein units, tetrapeptide corsslinked tetrapeptide (A2pm->D-ala) (middle of chain) in the extracellular space. Murein D,D-carboxypeptidase (murein5px4p) (periplasm) (EC 3.4.16.4), encoded by WP_081447488.1.
- Two linked disacharide pentapeptide murein units (uncrosslinked, middle of chain) => D-Alanyl-D-alanine + Two disacharide linked murein units, pentapeptide corsslinked tripeptide (A2pm->A2pm) (middle of chain) in the extracellular space. Murein crosslinking transpeptidase 1B:(A2pm->A2pm) (periplasm), encoded by WP_010171247.1.
- H2O + Two linked disacharide pentapeptide murein units (uncrosslinked, middle of chain) => D-Alanine + Two linked disacharide pentapeptide and tetrapeptide murein units (uncrosslinked, middle of chain) in the extracellular space. Murein D,D-carboxypeptidase (murein5p5p) (periplasm) (EC 3.4.16.4), encoded by WP_081447488.1.
- H2O + Two linked disacharide pentapeptide and tetrapeptide murein units (uncrosslinked, middle of chain) => D-Alanine + Two linked disacharide tetrapeptide murein units (uncrosslinked, middle of chain) in the extracellular space. Murein D,D-carboxypeptidase (murein5p4p) (periplasm) (EC 3.4.16.4), encoded by WP_081447488.1.
- ATP [cytosol] + CoA [cytosol] + Decanoate (n-C10:0) [periplasm] + H+ [periplasm] => AMP [cytosol] + Decanoyl-CoA (n-C10:0CoA) [cytosol] + H+ [cytosol] + Diphosphate [cytosol]. Fatty-acid-CoA ligase (decanoate transport via vectoral Co-A coupling), encoded by WP_010171340.1.
- Decanoyl-CoA (n-C10:0CoA) + H2O => CoA + Decanoate (n-C10:0) + H+ in the cytosol. Fatty-acid-CoA thioesterase (decanoate) (EC 3.1.2.2), no gene assigned.
- ATP [cytosol] + CoA [cytosol] + Dodecanoate (n-C12:0) [periplasm] + H+ [periplasm] => AMP [cytosol] + Dodecanoyl-CoA (n-C12:0CoA) [cytosol] + H+ [cytosol] + Diphosphate [cytosol]. Fatty-acid-CoA ligase (dodecanoate transport via vectoral Co-A coupling), encoded by WP_010171340.1.
- Dodecanoyl-CoA (n-C12:0CoA) + H2O => CoA + Dodecanoate (n-C12:0) + H+ in the cytosol. Fatty-acid-CoA thioesterase (dodecanoate) (EC 3.1.2.2), no gene assigned.
- ATP [cytosol] + CoA [cytosol] + H+ [periplasm] + Tetradecanoate (n-C14:0) [periplasm] => AMP [cytosol] + H+ [cytosol] + Diphosphate [cytosol] + Tetradecanoyl-CoA (n-C14:0CoA) [cytosol]. Fatty-acid-CoA ligase (tetradecanoate transport via vectoral Co-A coupling), encoded by WP_010171340.1.
- H2O + Tetradecanoyl-CoA (n-C14:0CoA) => CoA + H+ + Tetradecanoate (n-C14:0) in the cytosol. Fatty-acid-CoA thioesterase (tetradecanoate) (EC 3.1.2.2), encoded by WP_010174711.1.
- ATP [cytosol] + CoA [cytosol] + H+ [periplasm] + Tetradecenoate (n-C14:1) [periplasm] => AMP [cytosol] + H+ [cytosol] + Diphosphate [cytosol] + Tetradecenoyl-CoA (n-C14:1CoA) [cytosol]. Fatty-acid-CoA ligase (tetradecenoate transport via vectoral Co-A coupling), encoded by WP_010171340.1.
- ATP [cytosol] + CoA [cytosol] + H+ [periplasm] + Hexadecanoate (n-C16:0) [periplasm] => AMP [cytosol] + H+ [cytosol] + Palmitoyl-CoA (n-C16:0CoA) [cytosol] + Diphosphate [cytosol]. Fatty-acid-CoA ligase (hexadecanoate transport via vectoral Co-A coupling), encoded by WP_010171340.1.
- H2O + Palmitoyl-CoA (n-C16:0CoA) => CoA + H+ + Hexadecanoate (n-C16:0) in the cytosol. Fatty-acid-CoA thioesterase (hexadecanoate) (EC 3.1.2.22), encoded by WP_010174711.1.
- ATP [cytosol] + CoA [cytosol] + H+ [periplasm] + Hexadecenoate (n-C16:1) [periplasm] => AMP [cytosol] + H+ [cytosol] + Hexadecenoyl-CoA (n-C16:1CoA) [cytosol] + Diphosphate [cytosol]. Fatty-acid-CoA ligase (hexadecenoate transport via vectoral Co-A coupling), encoded by WP_010171340.1.
- H2O + Hexadecenoyl-CoA (n-C16:1CoA) => CoA + H+ + Hexadecenoate (n-C16:1) in the cytosol. Fatty-acid-CoA thioesterase (hexadecenoate), encoded by WP_010174711.1.
- ATP [cytosol] + CoA [cytosol] + H+ [periplasm] + Octadecanoate (n-C18:0) [periplasm] => AMP [cytosol] + H+ [cytosol] + Diphosphate [cytosol] + Stearoyl-CoA (n-C18:0CoA) [cytosol]. Fatty-acid-CoA ligase (octadecanoate transport via vectoral Co-A coupling), encoded by WP_010171340.1.
- H2O + Stearoyl-CoA (n-C18:0CoA) => CoA + H+ + Octadecanoate (n-C18:0) in the cytosol. Fatty-acid-CoA thioesterase (octadecanoate) (EC 3.1.2.2), no gene assigned.
- ATP [cytosol] + CoA [cytosol] + H+ [periplasm] + Octadecenoate (n-C18:1) [periplasm] => AMP [cytosol] + H+ [cytosol] + Octadecenoyl-CoA (n-C18:1CoA) [cytosol] + Diphosphate [cytosol]. Fatty-acid-CoA ligase (octadecenoate transport via vectoral Co-A coupling), encoded by WP_010171340.1.
- H2O + Octadecenoyl-CoA (n-C18:1CoA) => CoA + H+ + Octadecenoate (n-C18:1) in the cytosol. Fatty-acid-CoA thioesterase (octadecenoate), no gene assigned.
- ATP [cytosol] + CoA [cytosol] + H+ [periplasm] + Hexanoate (n-C6:0) [periplasm] => AMP [cytosol] + H+ [cytosol] + Hexanoyl-CoA (n-C6:0CoA) [cytosol] + Diphosphate [cytosol]. Fatty-acid-CoA ligase (hexanoate transport via vectoral Co-A coupling), encoded by WP_010171340.1.
- H2O + Hexanoyl-CoA (n-C6:0CoA) => CoA + H+ + Hexanoate (n-C6:0) in the cytosol. Fatty-acid-CoA thioesterase (hexanoate), no gene assigned.
- ATP [cytosol] + CoA [cytosol] + H+ [periplasm] + Octanoate (n-C8:0) [periplasm] => AMP [cytosol] + H+ [cytosol] + Octanoyl-CoA (n-C8:0CoA) [cytosol] + Diphosphate [cytosol]. Fatty-acid-CoA ligase (octanoate transport via vectoral Co-A coupling), encoded by WP_010171340.1.
- H2O + Octanoyl-CoA (n-C8:0CoA) => CoA + H+ + Octanoate (n-C8:0) in the cytosol. Fatty-acid-CoA thioesterase (octanoate), no gene assigned.
- Acetyl-CoA + D-Glucosamine 1-phosphate => N-Acetyl-D-glucosamine 1-phosphate + CoA + H+ in the cytosol. Glucosamine-1-phosphate N-acetyltransferase (EC 2.3.1.157), encoded by WP_010169560.1 or WP_010173431.1.
- N-Acetyl-D-glucosamine 1-phosphate + H+ + UTP => Diphosphate + UDP-N-acetyl-D-glucosamine in the cytosol. UDP-N-acetylglucosamine diphosphorylase (EC 2.7.7.23), encoded by WP_010169560.1 or WP_010173431.1.
- Phosphoenolpyruvate + UDP-N-acetyl-D-glucosamine => Phosphate + UDP-N-acetyl-3-O-(1-carboxyvinyl)-D-glucosamine in the cytosol. UDP-N-acetylglucosamine 1-carboxyvinyltransferase (EC 2.5.1.7), encoded by WP_010175567.1 or WP_010175615.1.
- H+ + NADPH + UDP-N-acetyl-3-O-(1-carboxyvinyl)-D-glucosamine => NADP+ + UDP-N-acetylmuramate in the cytosol. UDP-N-acetylenolpyruvoylglucosamine reductase (EC 1.3.1.98), encoded by WP_010172278.1.
- L-Alanine + ATP + UDP-N-acetylmuramate => ADP + H+ + Phosphate + UDP-N-acetylmuramoyl-L-alanine in the cytosol. UDP-N-acetylmuramoyl-L-alanine synthetase (EC 6.3.2.8), encoded by WP_010174242.1.
- ATP + D-Glutamate + UDP-N-acetylmuramoyl-L-alanine => ADP + H+ + Phosphate + UDP-N-acetylmuramoyl-L-alanyl-D-glutamate in the cytosol. UDP-N-acetylmuramoyl-L-alanyl-D-glutamate synthetase (EC 6.3.2.9), no gene assigned.
- Meso-2,6-Diaminoheptanedioate + ATP + UDP-N-acetylmuramoyl-L-alanyl-D-glutamate => ADP + H+ + Phosphate + UDP-N-acetylmuramoyl-L-alanyl-D-gamma-glutamyl-meso-2,6-diaminopimelate in the cytosol. UDP-N-acetylmuramoyl-L-alanyl-D-glutamyl-meso-2,6-diaminopimelate synthetase (EC 6.3.2.13), encoded by WP_010171321.1.
- CTP + D-Glucose 1-phosphate + H+ <=> Diphosphate + CDP-glucose in the cytosol. Alpha-D-glucose cytidylyltransferase (EC 2.7.7.33), no gene assigned.
- CDP-glucose => H2O + CDP-4-dehydro-6-deoxy-D-glucose in the cytosol. CDP glucose 4 6 dehydratase (EC 4.2.1.45), no gene assigned.
- H+ + NADH + CDP-4-dehydro-6-deoxy-D-glucose => H2O + NAD+ + CDP-4-dehydro-3-6-dideoxy-D-glucose in the cytosol. CDP 4 dehydro 6 deoxyglucose reductase, no gene assigned.
- H+ + NADH + CDP-4-dehydro-3-6-dideoxy-D-glucose => NAD+ + CDP-abequose in the cytosol. CDP abequose synthase, no gene assigned.
- DTTP + D-Glucose 1-phosphate + H+ => DTDPglucose + Diphosphate in the cytosol. Glucose-1-phosphate thymidylyltransferase (EC 2.7.7.24), no gene assigned.
- DTDPglucose => DTDP-4-dehydro-6-deoxy-D-glucose + H2O in the cytosol. DTDPglucose 4,6-dehydratase (EC 4.2.1.46), encoded by WP_010171005.1.
- DTDP-4-dehydro-6-deoxy-D-glucose => DTDP-4-dehydro-6-deoxy-L-mannose in the cytosol. DTDP-4-dehydrorhamnose 3,5-epimerase (EC 5.1.3.13), no gene assigned.
- DTDP-4-dehydro-6-deoxy-L-mannose + H+ + NADPH => DTDP-L-rhamnose + NADP+ in the cytosol. DTDP-4-dehydrorhamnose reductase (EC 1.1.1.133), encoded by WP_010175478.1.
- D-Glucose 1-phosphate + H+ + UTP => Diphosphate + UDPglucose in the cytosol. UTP-glucose-1-phosphate uridylyltransferase (irreversible) (EC 2.7.7.9), encoded by WP_010175098.1 or WP_029326944.1.
- H2O + 2 NAD+ + UDPglucose => 3 H+ + 2 NADH + UDP-D-glucuronate in the cytosol. UDPglucose 6-dehydrogenase (EC 1.1.1.22), encoded by WP_010175029.1.
- D-Fructose 6-phosphate + L-Glutamine => D-Glucosamine 6-phosphate + L-Glutamate in the cytosol. Glutamine-fructose-6-phosphate transaminase (EC 2.6.1.16), encoded by WP_010170090.1.
- D-Glucosamine 1-phosphate <=> D-Glucosamine 6-phosphate in the cytosol. Phosphoglucosamine mutase (EC 5.4.2.10), encoded by WP_010170088.1.
- D-Glutamate <=> L-Glutamate in the cytosol. Glutamate racemase (EC 5.1.1.3), encoded by WP_010174092.1.
- H2O + Two linked disacharide pentapeptide and tripeptide murein units (uncrosslinked, middle of chain) => D-Alanine + Two linked disacharide tetrapeptide and tripeptide murein units (uncrosslinked, middle of chain) in the extracellular space. Murein D,D-carboxypeptidase (murein5p3p) (periplasm) (EC 3.4.16.4), encoded by WP_081447488.1.
- Acetyl-CoA + Undecaprenyl diphosphate galactose-rhamnose-mannose-abequose => CoA + Undecaprenyl diphosphate galactose-rhamnose-mannose-abequose-acetyl in the cytosol. O-antigen Acetyl-Transferase, no gene assigned.
- H2O + Undecaprenyl diphosphate => H+ + Phosphate + Undecaprenyl phosphate in the cytosol. Undecaprenyl-diphosphatase, encoded by WP_010170449.1 or WP_010171539.1.
- Undecaprenyl phosphate [extracellular space] => Undecaprenyl phosphate [cytosol]. Undecaprenyl phosphate transport (external to cytoplasm), no gene assigned.

Genes: WP_010170221.1, WP_010171701.1, WP_010171771.1, WP_010174711.1, WP_010171340.1, WP_010169560.1, WP_010173431.1, WP_010175098.1, WP_029326944.1, WP_010170090.1, WP_010174092.1, WP_010171247.1, WP_081447488.1, WP_010170088.1, WP_010175478.1, WP_010171005.1, WP_010171321.1, WP_081447444.1, WP_010175567.1, WP_010175615.1, WP_010172077.1, WP_010174242.1, WP_010172278.1, WP_010170449.1, WP_010171539.1, WP_010175029.1, WP_010170389.1

Subsystem: Cell Envelope Biosynthesis